Organism: Deinococcus grandis. Proteins placed by automatic annotation (unreviewed entries).

Sub-pathway: 7,8-dihydroneopterin triphosphate from GTP
Step 1 of 1: GTP cyclohydrolase I (EC 3.5.4.16). Genes: folE (DEIGR_102527, A0A117DRC9)
  GTP + H2O = 7,8-dihydroneopterin 3'-triphosphate + formate + H(+) [RHEA:17473]

Pathway: 7,8-dihydroneopterin triphosphate biosynthesis (cofactor biosynthesis) in Deinococcus grandis.
